# Protein modification > lipidation > glycophosphatidylinositol (GPI) anchor addition > GPI transamidase complex > component PIG-T

Organism: Triticum turgidum
Source: MapMan bin assignment (PLAZA 5.0)

Genes assigned to this bin (3):
- TRITD4Av1G153440
- TRITD4Bv1G049710
- TRITD6Av1G212840

Identifier: 18.3.4.2.3
Parent bin: Protein modification > lipidation > glycophosphatidylinositol (GPI) anchor addition > GPI transamidase complex
